Tricarboxylic acid cycle in Aspergillus fumigatus A1163

Class: Carbohydrate metabolism. Proteins placed by automatic annotation (unreviewed entries).

Sub-pathway: succinate from succinyl-CoA (ligase route)
Step 1 of 1: succinate--CoA ligase (ADP-forming) (EC 6.2.1.5). Genes: AFUB_053690 (B0Y3C2), AFUB_098490 (B0YEA5)
  succinate + ATP + CoA = succinyl-CoA + ADP + phosphate [RHEA:17661]

Sub-pathway: fumarate from succinate (eukaryal route)
Step 1 of 1: succinate dehydrogenase (EC 1.3.5.1). Genes: AFUB_041300 (B0XYL2), AFUB_057960 (B0Y0N6)
  a quinone + succinate = fumarate + a quinol [RHEA:40523]

Not placed at a step:
Other members. Genes: AFUB_100820 (B0YEX4)
